Pyridoxal 5'-phosphate salvage in Caballeronia arvi

Class: Cofactor metabolism. Proteins placed by automatic annotation (unreviewed entries).

Sub-pathway: pyridoxal 5'-phosphate from pyridoxal
Step 1 of 1: pyridoxal kinase (EC 2.7.1.35). Genes: pdxY (AWB74_00119, A0A158EUN8)
  pyridoxal + ATP = pyridoxal 5'-phosphate + ADP + H(+) [RHEA:10224]

Sub-pathway: pyridoxal 5'-phosphate from pyridoxine 5'-phosphate
Step 1 of 1: pyridoxal 5'-phosphate synthase (EC 1.4.3.5). Genes: pdxH (AWB74_03797, A0A158JF88)
  pyridoxine 5'-phosphate + O2 = pyridoxal 5'-phosphate + H2O2 [RHEA:15149]
  pyridoxamine 5'-phosphate + O2 + H2O = pyridoxal 5'-phosphate + H2O2 + NH4(+) [RHEA:15817]
